# Selenocompound metabolism - Oxyplasma meridianum
KEGG pathway omr00450
Organism: Oxyplasma meridianum (Prokaryotes > Archaea > Thermoplasmatota > Oxyplasma)
The steps and any description are KEGG's general ones. This genome's genes are matched to them by orthology.
Only part of this genome's gene assignments is listed here.
Class: Metabolism > Metabolism of other amino acids

## Reactions
- L-Selenomethionine => Selenomethionyl-tRNA(Met). ATP + L-Selenomethionine + tRNA(Met) <=> AMP + Diphosphate + Selenomethionyl-tRNA(Met) (R04773, EC 6.1.1.10). Catalysed by methionyl-tRNA synthetase: metG (OXIME_001491).
